One subsystem of EMBL GEMs Actinomadura meyerae DSM 44715, a genome-scale metabolic model of Actinomadura meyerae DSM 44715: 6 reactions and 5 genes.
The model file names no subsystems; reactions are grouped by the subsystem or pathway that their identifiers have in BiGG, VMH, KEGG or MetaCyc, so a group may be only a fragment of its pathway.

- CoA + H2O -> 2 H+ + Pantetheine 4'-phosphate + Adenosine 3',5'-bisphosphate in the cytosol. Acyl Carrier Protein Synthase (EC 3.6.1.-), encoded by WP_089329897.1.
- 4-Amino-5-hydroxymethyl-2-methylpyrimidine + CTP -> 4-Amino-2-methyl-5-phosphomethylpyrimidine + CDP + H+ in the cytosol. Hydroxymethylpyrimidine kinase (CTP), encoded by WP_089324782.1.
- 4-Amino-5-hydroxymethyl-2-methylpyrimidine + UTP -> 4-Amino-2-methyl-5-phosphomethylpyrimidine + H+ + UDP in the cytosol. Hydroxymethylpyrimidine kinase (UTP), encoded by WP_089324782.1.
- 4-Amino-5-hydroxymethyl-2-methylpyrimidine + GTP -> 4-Amino-2-methyl-5-phosphomethylpyrimidine + GDP + H+ in the cytosol. Hydroxymethylpyrimidine kinase (GTP), encoded by WP_089324782.1.
- 2-C-methyl-D-erythritol 2,4-cyclodiphosphate + H+ + Ferredoxin (reduced form 4:2) -> 1-hydroxy-2-methyl-2-(E)-butenyl 4-diphosphate + H2O + Ferredoxin (oxidized form 4:2) in the cytosol. 2C-methyl-D-erythritol 2,4 cyclodiphosphate dehydratase, encoded by WP_089324713.1.
- D-4'-Phosphopantothenate + CTP + L-Cysteine -> N-((R)-4-Phosphopantothenoyl)-L-cysteine + CDP + H+ + Phosphate in the cytosol. Phosphopantothenate-cysteine ligase (EC 6.3.2.5), encoded by WP_089324087.1 or WP_089330523.1.

Subsystem: Vitamins and Cofactor Biosynthesis